# Vitamin B6 metabolism - Cutibacterium acnes TypeIA2 P.acn31
KEGG pathway pax00750
Organism: Cutibacterium acnes TypeIA2 P.acn31 (Prokaryotes > Bacteria > Actinomycetota > Cutibacterium)
The steps and any description are KEGG's general ones. This genome's genes are matched to them by orthology.
Class: Metabolism > Metabolism of cofactors and vitamins

## Reactions
  2-Oxo-3-hydroxy-4-phosphobutanoate <=> O-Phospho-4-hydroxy-L-threonine. O-Phospho-4-hydroxy-L-threonine + 2-Oxoglutarate <=> 2-Oxo-3-hydroxy-4-phosphobutanoate + L-Glutamate (R05085, EC 2.6.1.52). Catalysed by phosphoserine aminotransferase: TIA2EST36_02380.
  D-Ribose 5-phosphate + D-Glyceraldehyde 3-phosphate + L-Glutamine => Pyridoxal phosphate. D-Ribose 5-phosphate + D-Glyceraldehyde 3-phosphate + L-Glutamine <=> Pyridoxal phosphate + L-Glutamate + 3 H2O + Orthophosphate (R10089, EC 4.3.3.6). Catalysed by pyridoxal 5'-phosphate synthase pdxS subunit: TIA2EST36_04770; pyridoxal 5'-phosphate synthase pdxT subunit: TIA2EST36_04775.
  O-Phospho-4-hydroxy-L-threonine => 4-Hydroxy-L-threonine. O-Phospho-4-hydroxy-L-threonine + H2O <=> 4-Hydroxy-L-threonine + Orthophosphate (R05086, EC 4.2.3.1). Catalysed by threonine synthase: TIA2EST36_06225.
  Pyridoxal => Pyridoxal phosphate. ATP + Pyridoxal <=> ADP + Pyridoxal phosphate (R00174, EC 2.7.1.35). Catalysed by pyridoxine kinase: TIA2EST36_06070, TIA2EST36_08395.
  Pyridoxine => Pyridoxine phosphate. ATP + Pyridoxine <=> ADP + Pyridoxine phosphate (R01909, EC 2.7.1.35). Catalysed by pyridoxine kinase: TIA2EST36_06070, TIA2EST36_08395.
  Pyridoxamine => Pyridoxamine phosphate. ATP + Pyridoxamine <=> ADP + Pyridoxamine phosphate (R02493, EC 2.7.1.35). Catalysed by pyridoxine kinase: TIA2EST36_06070, TIA2EST36_08395.

## Modules complete in this genome
  Pyridoxal phosphate biosynthesis, R5P + glyceraldehyde-3P + glutamine => pyridoxal-P (M00916)
